Peptidyl-diphthamide biosynthesis in Sylvietta virens

Class: Protein modification. Proteins placed by automatic annotation (unreviewed entries).

Member: diphthine--ammonia ligase (EC 6.3.1.14). Genes: Dph6 (SYLVIR_R13452, A0A7L0KNA3)
  diphthine-[translation elongation factor 2] + NH4(+) + ATP = diphthamide-[translation elongation factor 2] + AMP + diphosphate + H(+) [RHEA:19753]
Member: 2-(3-amino-3-carboxypropyl)histidine synthase (EC 2.5.1.108). Genes: Dph1 (SYLVIR_R05942, A0A7L0L8D6)
  L-histidyl-[translation elongation factor 2] + S-adenosyl-L-methionine = 2-[(3S)-amino-3-carboxypropyl]-L-histidyl-[translation elongation factor 2] + S-methyl-5'-thioadenosine + H(+) [RHEA:36783]
Member: diphthine methyl ester synthase (EC 2.1.1.314). Genes: Dph5 (SYLVIR_R02455, A0A7L0L6X3)
  2-[(3S)-amino-3-carboxypropyl]-L-histidyl-[translation elongation factor 2] + 4 S-adenosyl-L-methionine = diphthine methyl ester-[translation elongation factor 2] + 4 S-adenosyl-L-homocysteine + 3 H(+) [RHEA:42652]
Other members. Genes: Dph2 (SYLVIR_R07159, A0A7L0KWX4)
